Citrate cycle (TCA cycle) in unclassified Bacteroidales [Alistipes] sp. CAG:435 (metagenomic species pangenome msp_0064)
Subsystem of Gut microbiome atlas model msp_0064, a genome-scale metabolic model of unclassified Bacteroidales [Alistipes] sp. CAG:435 (metagenomic species pangenome msp_0064). It holds 13 reactions.
The model file names no subsystems; reactions are grouped by the subsystem or pathway that their identifiers have in BiGG, VMH, KEGG or MetaCyc, so a group may be only a fragment of its pathway.

1. Oxalosuccinate:NADP+ oxidoreductase (decarboxylating), EC 1.1.1.42
   H+ + Oxalosuccinate => CO2 + 2-Oxoglutarate  (cytosol)

2. 2-oxoglutarate:ferredoxin oxidoreductase (decarboxylating), EC 1.2.7.3
   CoA + 2-Oxoglutarate + 2 Oxidizedferredoxin => CO2 + 2 H+ + Succinyl-CoA + 2 Reducedferredoxin  (cytosol)

3. Succinate:CoA ligase (ADP-forming), EC 6.2.1.4, 6.2.1.5
   ATP + CoA + Succinate <=> ADP + Phosphate + Succinyl-CoA  (cytosol)

4. Succinate:CoA ligase (GDP-forming), EC 6.2.1.4
   CoA + Succinate + GTP <=> Phosphate + GDP + Succinyl-CoA  (cytosol)

5. Succinate:CoA ligase (GDP-forming), EC 6.2.1.4
   CoA + Succinate + ITP <=> Phosphate + Succinyl-CoA + IDP  (cytosol)

6. (S)-malate:NAD+ oxidoreductase, EC 1.1.1.37
   NAD + L-Malate <=> NADH + Oxaloacetate + H+  (cytosol)

7. Pyruvate:carbon-dioxide ligase (ADP-forming), EC 6.4.1.1
   ATP + Pyruvate + H2CO3 <=> ADP + Phosphate + Oxaloacetate + H+  (cytosol)

8. Citrate oxaloacetate-lyase ((pro-3S)-CH2COO- -> acetyl-CoA), EC 2.3.3.1, 2.3.3.3, 4.1.3.7
   H2O + Acetyl-CoA + Oxaloacetate => CoA + H+ + Citrate  (cytosol)

9. citrate hydro-lyase, EC 4.2.1.3, 4.2.1.4
   Citrate <=> H2O + cis-Aconitate  (cytosol)

10. isocitrate hydro-lyase, EC 4.2.1.3
   Isocitrate <=> H2O + cis-Aconitate  (cytosol)

11. (S)-Malate hydro-lyase, EC 4.2.1.2
   L-Malate <=> H2O + Fumarate  (cytosol)

12. Succinate:ubiquinone oxidoreductase, EC 1.3.5.1
   Succinate + Q <=> Fumarate + QH2  (cytosol)

13. Isocitrate:NADP+ oxidoreductase (decarboxylating), EC 1.1.1.42
   NADPH + H+ + Oxalosuccinate => NADP + Isocitrate  (cytosol)